CDP-diacylglycerol biosynthesis in Collybiopsis luxurians FD-317 M1

Class: Phospholipid metabolism. Proteins placed by automatic annotation (unreviewed entries).

Other members. Genes: GYMLUDRAFT_64444 (A0A0D0AP73)
